# External stimuli response > multi-stress > regulatory stress-responsive protein (TSPO)

Organism: Cucumis sativus
Source: MapMan bin assignment (MapMan store resource 536)

Genes assigned to this bin (2):
- csav3_3g014620
- csav3_7g029110

Identifier: 26.12.1
Parent bin: External stimuli response > multi-stress
